MapMan bin: Solute transport > carrier-mediated transport > APC superfamily > APC family
Species: Eucalyptus grandis
Database: MapMan bin assignment (PLAZA 5.0)
Identifier: 24.2.3.5
Parent bin: Solute transport > carrier-mediated transport > APC superfamily
Child terms with annotated genes: Solute transport > carrier-mediated transport > APC superfamily > APC family > amino acid transporter (LAT) (5); Solute transport > carrier-mediated transport > APC superfamily > APC family > cationic amino acid transporter (CAT) (15); Solute transport > carrier-mediated transport > APC superfamily > APC family > gamma-aminobutyric acid transporter (GABP) (5)

Solute transport > carrier-mediated transport > APC superfamily > APC family > amino acid transporter (LAT) (5):
LOC104418981, LOC104422310, LOC104433785, LOC104442343, LOC104453111

Solute transport > carrier-mediated transport > APC superfamily > APC family > cationic amino acid transporter (CAT) (15):
Eucgr.E02481, Eucgr.K01532, Eucgr.L01436, LOC104418552, LOC104418554, LOC104421143, LOC104425300, LOC104440600, LOC104440716, LOC104440717, LOC104441531, LOC104443257, LOC104443267, LOC104450042, LOC104450045

Solute transport > carrier-mediated transport > APC superfamily > APC family > gamma-aminobutyric acid transporter (GABP) (5):
- Eucgr.H02105
- LOC104433161 (amino-acid permease BAT1 homolog)
- LOC104435494 (amino-acid permease BAT1)
- LOC104416002 (amino-acid permease BAT1 homolog)
- LOC104450536 (amino-acid permease BAT1 homolog)
